2754044.3 (emmamglass/ProbioticsAndWomensHealth): Phenylalanine, tyrosine and tryptophan biosynthesis
Organism: Centipeda timonae
22 reactions and 27 genes.
The model file names no subsystems; reactions are grouped by the subsystem or pathway that their identifiers have in BiGG, VMH, KEGG or MetaCyc, so a group may be only a fragment of its pathway.
Identifiers like haa:A5892_18630 are KEGG genes, often of other species, which seem to stand in for this genome's matching genes.

1. L-Arogenate hydro-lyase (decarboxylating), EC 4.2.1.51, 4.2.1.91
   Pretyrosine + H+ -> H2O + CO2 + L-Phenylalanine  (cytosol)
   Genes: haa:A5892_18630 or sele:ADJ74_05605 or ipo:Ilyop_1568 or mpri:MP3633_1170 or pci:PCH70_10990

2. L-arogenate:2-oxoglutarate aminotransferase, EC 2.6.1.57, 2.6.1.78
   Oxaloacetate + Pretyrosine <-> L-Aspartate + Prephenate  (cytosol)
   Genes: selt:BCS37_05155 or mdv:C5Q96_00430

3. Prephenate Dehydratase, EC 4.2.1.51, 4.2.1.91
   Prephenate + H+ -> H2O + CO2 + Phenylpyruvate  (cytosol)
   Genes: haa:A5892_18630 or sele:ADJ74_05605 or ipo:Ilyop_1568 or mpri:MP3633_1170 or pci:PCH70_10990

4. Prephenate Dehydrogenase, EC 1.3.1.12
   NAD + Prephenate -> NADH + CO2 + p-hydroxyphenylpyruvate  (cytosol)
   Genes: selt:BCS37_04910

5. shikimate:NAD+ 3-oxidoreductase, EC 1.1.1.-, 1.1.1.282
   Shikimate + NAD <-> 3-Dehydroshikimate + NADH + H+  (cytosol)
   Genes: bprs:CK3_17120

6. Shikimate 5-Dehydrogenase, EC 1.1.1.25, 1.1.1.282
   NADP + Shikimate <-> NADPH + H+ + 3-Dehydroshikimate  (cytosol)
   Genes: bprs:CK3_17120 or selt:BCS37_07130

7. 3-DEHYDROQUINATE-DEHYDRATASE-RXN, EC 4.2.1.10
   5-Dehydroquinate <-> H2O + 3-Dehydroshikimate  (cytosol)
   Genes: selt:BCS37_07060

8. L-quinate:NADP+ 3-oxidoreductase, EC 1.1.1.282
   Quinate + NADP <-> 5-Dehydroquinate + NADPH + H+  (cytosol)
   Genes: bprs:CK3_17120

9. L-Quinate:Nad+ 3-Oxidoreductase, EC 1.1.1.24, 1.1.1.282
   Quinate + NAD <-> 5-Dehydroquinate + NADH + H+  (cytosol)
   Genes: bprs:CK3_17120

10. Dahpsyn-Rxn.N, EC 2.5.1.54, 4.1.2.15
   H2O + Phosphoenolpyruvate + D-Erythrose4-phosphate -> DAHP + Phosphate  (cytosol)
   Genes: selt:BCS37_04905 or selt:BCS37_01490

11. 3-Dehydroquinate-Synthase-Rxn.D, EC 4.2.3.4
   DAHP -> Phosphate + 5-Dehydroquinate  (cytosol)
   Genes: selt:BCS37_02020

12. ATP:shikimate 3-phosphotransferase, EC 2.7.1.71
   ATP + Shikimate <-> 3-phosphoshikimate + ADP + H+  (cytosol)
   Genes: selt:BCS37_02015

13. 3-Phosphoshikimate 1-Carboxyvinyltransferase, EC 2.5.1.19
   Phosphoenolpyruvate + 3-phosphoshikimate -> 5-O--1-Carboxyvinyl-3-phosphoshikimate + Phosphate  (cytosol)
   Genes: selt:BCS37_06040

14. Chorismate Synthase, EC 4.2.3.5
   5-O--1-Carboxyvinyl-3-phosphoshikimate -> Phosphate + Chorismate  (cytosol)
   Genes: selt:BCS37_02010

15. Chorismate Mutase, EC 5.4.99.5
   Chorismate -> Prephenate  (cytosol)
   Genes: sele:ADJ74_06890

16. ANS, EC 4.1.3.27
   L-Glutamine + Chorismate -> Pyruvate + L-Glutamate + H+ + Anthranilate  (cytosol)
   Genes: selt:BCS37_07405 or selt:BCS37_07410

17. ANPRT, EC 2.4.2.18
   PRPP + Anthranilate -> N-5-phosphoribosyl-anthranilate + PPi + H+  (cytosol)
   Genes: sele:ADJ74_00790 or daa:AKL17_1428

18. Pra Isomerase, EC 5.3.1.24
   N-5-phosphoribosyl-anthranilate <-> 1-(2-carboxyphenylamino)-1-deoxyribulose 5-phosphate  (cytosol)
   Genes: selo:AXE86_01295

19. 1-(2-Carboxyphenylamino)-1-deoxy-D-ribulose-5-phosphate, EC 4.1.1.48
   H+ + 1-(2-carboxyphenylamino)-1-deoxyribulose 5-phosphate -> H2O + CO2 + Indoleglycerol phosphate  (cytosol)
   Genes: dey:HYN24_12705 or selt:BCS37_04570

20. (1S,2R)-1-C-(Indol-3-Yl)Glycerol 3-Phosphate D-Glyceraldehyde-3-Phosphate-Lyase, EC 4.1.2.8, 4.2.1.20
   Indoleglycerol phosphate <-> indol + Glyceraldehyde3-phosphate  (cytosol)
   Genes: selt:BCS37_04580 or selt:BCS37_04575

21. L-Serine hydro-lyase (adding indoleglycerol-phosphate), EC 4.2.1.122, 4.2.1.20
   L-Serine + indol -> L-Tryptophan + H2O  (cytosol)
   Genes: selt:BCS37_04580 or selt:BCS37_04575

22. Chorismate Pyruvate-Lyase (Amino-Accepting; Anthranilate-Forming), EC 4.1.3.27
   NH3 + Chorismate -> H2O + Pyruvate + H+ + Anthranilate  (cytosol)
   Genes: selt:BCS37_07405 or selt:BCS37_07410

Genes: sele:ADJ74_00790, daa:AKL17_1428, haa:A5892_18630, sele:ADJ74_05605, ipo:Ilyop_1568, mpri:MP3633_1170, pci:PCH70_10990, selt:BCS37_05155, mdv:C5Q96_00430, selo:AXE86_01295, bprs:CK3_17120, selt:BCS37_07130, selt:BCS37_04580, selt:BCS37_04575, selt:BCS37_04905, selt:BCS37_01490, dey:HYN24_12705, selt:BCS37_04570, selt:BCS37_02015, sele:ADJ74_06890, selt:BCS37_06040, selt:BCS37_07405, selt:BCS37_07410, selt:BCS37_04910, selt:BCS37_02010, selt:BCS37_07060, selt:BCS37_02020